# Tyrosine metabolism - Rhodanobacter thiooxydans
KEGG pathway rth00350
Organism: Rhodanobacter thiooxydans (Prokaryotes > Bacteria > other Gammaproteobacteria > Rhodanobacter)
Projected from a reference pathway through KEGG orthologs, so not all of it need apply to this organism.
Class: Metabolism > Amino acid metabolism

Tyrosine degradation, tyrosine => homogentisate (module M00044, complete in this genome):
1. L-Tyrosine <=> 3-(4-Hydroxyphenyl)pyruvate. L-Tyrosine + 2-Oxoglutarate <=> 3-(4-Hydroxyphenyl)pyruvate + L-Glutamate (R00734, EC 2.6.1.1, 2.6.1.57, 2.6.1.9). Catalysed by aspartate aminotransferase: LRK53_09430; histidinol-phosphate aminotransferase: hisC (LRK53_08465); aromatic-amino-acid transaminase: LRK53_03475.
2. 3-(4-Hydroxyphenyl)pyruvate => Homogentisate. 3-(4-Hydroxyphenyl)pyruvate + Oxygen <=> Homogentisate + CO2 (R02521, EC 1.13.11.27). Catalysed by 4-hydroxyphenylpyruvate dioxygenase: hppD (LRK53_17215).
3. Homogentisate => 4-Maleylacetoacetate. Homogentisate + Oxygen <=> 4-Maleylacetoacetate (R02519, EC 1.13.11.5). Catalysed by homogentisate 1,2-dioxygenase: hmgA (LRK53_17210).
4. 4-Maleylacetoacetate <=> 4-Fumarylacetoacetate (R03181, EC 5.2.1.2). Catalysed by maleylacetoacetate isomerase: maiA (LRK53_04290).
5. 4-Fumarylacetoacetate => Acetoacetate + Fumarate. Acetoacetate + Fumarate <=> 4-Fumarylacetoacetate + H2O (R01364, EC 3.7.1.2). Catalysed by fumarylacetoacetate (FAA) hydrolase: LRK53_17205.

Further reactions:
* 3-Fumarylpyruvate => Pyruvate + Fumarate. 3-Fumarylpyruvate + H2O <=> Fumarate + Pyruvate (R01085, EC 3.7.1.20). Catalysed by fumarylpyruvate hydrolase: LRK53_16600.
* 3,4-Dihydroxyphenylethyleneglycol <=> 3,4-Dihydroxymandelaldehyde. 3,4-Dihydroxyphenylethyleneglycol + NAD+ <=> 3,4-Dihydroxymandelaldehyde + NADH + H+ (R04880, EC 1.1.1.1). Catalysed by S-(hydroxymethyl)glutathione dehydrogenase / alcohol dehydrogenase: LRK53_02700.

Other genes on the map:
* LRK53_14545: pyridoxal-dependent decarboxylase [K22330; EC 4.1.1.25]

Modules complete in this genome:
* Tyrosine degradation, tyrosine => homogentisate (M00044)
